Glycolysis in Thiothrix caldifontis

Class: Carbohydrate degradation. Proteins placed by automatic annotation (unreviewed entries).

Sub-pathway: D-glyceraldehyde 3-phosphate and glycerone phosphate from D-glucose
Step 2 of 4: glucose-6-phosphate isomerase (EC 5.3.1.9). Genes: pgi (SAMN05660964_02981, A0A1H4FIM6)
  alpha-D-glucose 6-phosphate = beta-D-fructose 6-phosphate [RHEA:11816]
Step 3 of 4: diphosphate--fructose-6-phosphate 1-phosphotransferase (EC 2.7.1.90). Genes: pfp (SAMN05660964_00413, A0A1H3WEC6)
  beta-D-fructose 6-phosphate + diphosphate = beta-D-fructose 1,6-bisphosphate + phosphate + H(+) [RHEA:13613]
Step 4 of 4: fructose-bisphosphate aldolase (EC 4.1.2.13). Genes: SAMN05660964_00379 (A0A1H3WE36)
  beta-D-fructose 1,6-bisphosphate = D-glyceraldehyde 3-phosphate + dihydroxyacetone phosphate [RHEA:14729]

Sub-pathway: D-glyceraldehyde 3-phosphate from glycerone phosphate
Step 1 of 1: triose-phosphate isomerase (EC 5.3.1.1). Genes: tpiA (SAMN05660964_02738, A0A1H4EW40)
  D-glyceraldehyde 3-phosphate = dihydroxyacetone phosphate [RHEA:18585]

Sub-pathway: pyruvate from D-glyceraldehyde 3-phosphate
Step 2 of 5: phosphoglycerate kinase (EC 2.7.2.3). Genes: pgk (SAMN05660964_00381, A0A1H3WBS9)
  (2R)-3-phosphoglycerate + ATP = (2R)-3-phospho-glyceroyl phosphate + ADP [RHEA:14801]
Step 3 of 5: phosphoglycerate mutase (2,3-diphosphoglycerate-dependent) (EC 5.4.2.11); phosphoglycerate mutase (2,3-diphosphoglycerate-independent) (EC 5.4.2.12). Genes: gpmI (SAMN05660964_00339, A0A1H3W8A6)
  (2R)-2-phosphoglycerate = (2R)-3-phosphoglycerate [RHEA:15901]
Step 4 of 5: phosphopyruvate hydratase (EC 4.2.1.11). Genes: eno (SAMN05660964_02390, A0A1H4DX44)
  (2R)-2-phosphoglycerate = phosphoenolpyruvate + H2O [RHEA:10164]
Step 5 of 5: pyruvate kinase (EC 2.7.1.40). Genes: SAMN05660964_00380 (A0A1H3WBQ1)
  pyruvate + ATP = phosphoenolpyruvate + ADP + H(+) [RHEA:18157]

Not placed at a step:
Other members. Genes: SAMN05660964_02952 (A0A1H4FFE5)
